Carbohydrate metabolism > plastidial glycolysis > triosephosphate isomerase
Gossypium hirsutum, MapMan bin assignment (PLAZA 5.0)

Identifier: 3.12.3
Parent bin: Carbohydrate metabolism > plastidial glycolysis

Genes assigned to this bin (4):
Gohir.A01G163600, Gohir.A04G123100, Gohir.D04G165150, Gohir.D01G155700
